One subsystem of EMBL GEMs Sphingomonas wittichii RW1, a genome-scale metabolic model of Sphingomonas wittichii RW1: 13 reactions and 11 genes.
The model file names no subsystems; reactions are grouped by the subsystem or pathway that their identifiers have in BiGG, VMH, KEGG or MetaCyc, so a group may be only a fragment of its pathway.

- Acetyl-CoA + H2O + 2,3,4,5-Tetrahydrodipicolinate → CoA + N Acetyl L 2 amino 6 oxopimelate in the cytosol. Tetrahydrodipicolinate acetyltransferase (EC 2.3.1.-, 2.3.1.89), encoded by WP_011951640.1.
- L-Glutamate + N Acetyl L 2 amino 6 oxopimelate → 2-Oxoglutarate + N6 Acetyl LL 2 6 diaminopimelate in the cytosol. Acetyl L L diaminopimelate aminotransferase, encoded by WP_012048634.1.
- H2O + N6 Acetyl LL 2 6 diaminopimelate ⇌ LL-2,6-Diaminoheptanedioate + Acetate in the cytosol. N6 acetyl LL 2 6 diaminoheptanedioate amidohydrolase, encoded by WP_012049621.1.
- L-Arginine + H2O → Urea + L Ornithine in the cytosol. Arginase (EC 3.5.3.1), encoded by WP_011951895.1.
- Carbamoyl phosphate + L Ornithine ⇌ L-Citrulline + H+ + Phosphate in the cytosol. Ornithine carbamoyltransferase (EC 2.1.3.3), encoded by WP_011952250.1.
- (R)-2,3-Dihydroxy-3-methylpentanoate → H2O + R 2 Oxo 3 methylpentanoate in the cytosol. Dihydroxy acid dehydratase  2 3 dihydroxy 3 methylpentanoate, encoded by WP_012049461.1.
- H2O + L-Isoleucine + NAD+ ⇌ H+ + NADH + Ammonium + R 2 Oxo 3 methylpentanoate in the cytosol. Isoleucine dehydrogenase (EC 1.4.1.20, 1.4.1.9), encoded by WP_012050170.1.
- H2O + N-Formimidoyl-L-glutamate → L-Glutamate + Formamide in the cytosol. Formimidoylglutamase (EC 3.5.3.8), no gene assigned.
- L-Glutamate + 3-(Imidazol-4-yl)-2-oxopropyl phosphate → 2-Oxoglutarate + H+ + L-Histidinol phosphate in the cytosol. Histidinol phosphate transaminase (EC 2.6.1.9), encoded by WP_012048926.1 or WP_012050477.1.
- CoA + NAD+ + S Methylmalonate semialdehyde → CO2 + NADH + Propanoyl-CoA in the cytosol. Methylmalonate semialdehyde dehydrogenase  acylating, no gene assigned.
- H+ + H2O + 1-(5-Phosphoribosyl)-AMP → 1-(5-Phosphoribosyl)-5-[(5-phosphoribosylamino)methylideneamino]imidazole-4-carboxamide in the cytosol. Phosphoribosyl AMP cyclohydrolase (EC 3.5.4.19), encoded by WP_011951425.1.
- Reduced thioredoxin + L Methionine S oxide → H2O + L-Methionine + Oxidized thioredoxin in the cytosol. L methionine S oxide reductase  trdrd (EC 1.8.4.13, 1.8.4.14), encoded by WP_011950927.1.
- Hydrogen peroxide + L-Methionine → H2O + L Methionine S oxide in the cytosol. L methionine S oxide reductase  H2O2, encoded by WP_011950927.1.

Genes: WP_012049621.1, WP_011951640.1, WP_012048634.1, WP_011951895.1, WP_012049461.1, WP_012048926.1, WP_012050477.1, WP_012050170.1, WP_011950927.1, WP_011952250.1, WP_011951425.1

Subsystem: Amino acids and related molecules